A KEGG organism pathway
Organism: Bartonella kosoy (Prokaryotes > Bacteria > Alphaproteobacteria > Bartonella)
The steps and any description are KEGG's general ones. This genome's genes are matched to them by orthology.

## Reactions
* L-Selenocysteine => L-Alanine + Hydrogen selenide. L-Selenocysteine + Reduced acceptor <=> Hydrogen selenide + L-Alanine + Acceptor (R03599, EC 4.4.1.16). Catalysed by cysteine desulfurase / selenocysteine lyase: D1093_06625.
* L-Selenomethionine => Selenomethionyl-tRNA(Met). ATP + L-Selenomethionine + tRNA(Met) <=> AMP + Diphosphate + Selenomethionyl-tRNA(Met) (R04773, EC 6.1.1.10). Catalysed by methionyl-tRNA synthetase: D1093_06700.
* Selenite => Hydrogen selenide. Hydrogen selenide + 3 NADP+ + 3 H2O <=> Selenite + 3 NADPH + 5 H+ (R03596, EC 1.8.1.9). Catalysed by thioredoxin reductase (NADPH): trxB (D1093_05300).
* Methylselenic acid => Methaneselenol. 2 NADPH + 2 H+ + Methylselenic acid <=> 2 NADP+ + 2 H2O + Methaneselenol (R09372, EC 1.8.1.9). Catalysed by thioredoxin reductase (NADPH): trxB.

This pathway is Selenocompound metabolism - Bartonella kosoy.
KEGG pathway bky00450
Class: Metabolism > Metabolism of other amino acids
